A KEGG organism pathway
Organism: Pedobacter steynii (Prokaryotes > Bacteria > Bacteroidota > Pedobacter)
The steps and any description are KEGG's general ones. This genome's genes are matched to them by orthology.

## Reactions
  3-Chloro-2-methyldienelactone => 3-Chloro-2-methylmaleylacetate. 3-Chloro-2-methyldienelactone + H2O <=> 3-Chloro-2-methylmaleylacetate (R09220, EC 3.1.1.45). Catalysed by carboxymethylenebutenolidase: BFS30_23595.
  2-Chloro-5-methyl-cis-dienelactone => 2-Chloro-5-methylmaleylacetate. 2-Chloro-5-methyl-cis-dienelactone + H2O <=> 2-Chloro-5-methylmaleylacetate (R09222, EC 3.1.1.45). Catalysed by carboxymethylenebutenolidase: BFS30_23595.

## Compounds on the reference map, across all species
Succinyl-CoA; 4-Hydroxybenzoate; Benzoate; 3,4-Dihydroxybenzoate; Benzaldehyde; Benzoyl-CoA; Benzyl alcohol; 3-Hydroxybenzoate; 4-Hydroxybenzaldehyde; Toluene; 3-Cresol; 4-Cresol; o-Cresol; 4-Sulfobenzoate; 2,3-Dihydroxytoluene; 3-Hydroxybenzaldehyde; 3-Hydroxybenzyl alcohol; 3-Methyl-cis,cis-hexadienedioate; 3-Methylmuconolactone; 4-Methylmuconolactone; Toluene-cis-dihydrodiol; Toluene-4-sulfonate; 4-Sulfobenzyl alcohol; 4-Sulfobenzaldehyde; 4-Methylcatechol; Benzylsuccinate; Benzylsuccinyl-CoA; E-Phenylitaconyl-CoA; (2S)-[(R)-Hydroxy(phenyl)methyl]succinyl-CoA; (S)-2-Benzoylsuccinyl-CoA; 2,4-Dimethylphenol; 2,4-Dichlorotoluene; 4,6-Dichloro-3-methyl-cis-1,2-dihydroxycyclohexa-3,5-diene; 4,6-Dichloro-3-methylcatechol; 3,5-Dichloro-2-methylmuconate; 2-Chloro-5-methyl-cis-dienelactone; 2-Chloro-5-methylmaleylacetate; 5-Methylmaleylacetate; 2-Methyl-3-oxoadipate; 3,5-Dichloro-2-methylmuconolactone; 3-Chloro-2-methyldienelactone; 3-Chloro-2-methylmaleylacetate; 4-Methyl-3-oxoadipate-enol-lactone; 4-Methyl-3-oxoadipate; 4-Hydroxy-3-methylbenzaldehyde; 4-Hydroxy-3-methylbenzoate; 4-Hydroxyisophthalate

Name of this pathway: Toluene degradation - Pedobacter steynii
KEGG pathway psty00623
Class: Metabolism > Xenobiotics biodegradation and metabolism

## Related pathways
  Benzoate degradation
